MapMan bin: RNA processing > RNA modification > mRNA polyadenylation > Cleavage and Polyadenylation Specificity Factor (CPSF) complex > nuclease component CPSF73-II
Species: Oryza sativa Japonica Group
Database: MapMan bin assignment (MapMan store resource 541)
Identifier: 16.2.2.2.4
Parent bin: RNA processing > RNA modification > mRNA polyadenylation > Cleavage and Polyadenylation Specificity Factor (CPSF) complex

Genes assigned to this bin (1):
- LOC4346985 (cleavage and polyadenylation specificity factor subunit 3-II)
